Polyamine metabolism > spermidine biosynthesis > thermospermine synthase
Arabidopsis thaliana, MapMan bin assignment (MapMan store resource 532)

Identifier: 8.2.4
Parent bin: Polyamine metabolism > spermidine biosynthesis

Genes assigned to this bin (1):
- ACL5 (S-adenosyl-L-methionine-dependent methyltransferases superfamily protein)
